A KEGG organism pathway
Organism: Roseomonas mucosa (Prokaryotes > Bacteria > Alphaproteobacteria > Roseomonas)
The steps and any description are KEGG's general ones. This genome's genes are matched to them by orthology.
Only part of this genome's gene assignments is listed here.

Reactions:
* Phosphoenolpyruvate <=> 3-Phosphonopyruvate (R00661, EC 5.4.2.9). Catalysed by phosphoenolpyruvate phosphomutase: aepX (FOB66_09665).
* 3-Phosphonopyruvate => Phosphonoacetaldehyde. 3-Phosphonopyruvate <=> Phosphonoacetaldehyde + CO2 (R04053, EC 4.1.1.82). Catalysed by phosphonopyruvate decarboxylase: aepY (FOB66_09670).
* Methylphosphonate => alpha-D-Ribose 1-methylphosphonate 5-triphosphate. ATP + Methylphosphonate <=> alpha-D-Ribose 1-methylphosphonate 5-triphosphate + Adenine (R10185, EC 2.7.8.37). Catalysed by alpha-D-ribose 1-methylphosphonate 5-triphosphate synthase subunit PhnL: phnL (FOB66_19900); alpha-D-ribose 1-methylphosphonate 5-triphosphate synthase subunit PhnI: FOB66_19885; alpha-D-ribose 1-methylphosphonate 5-triphosphate synthase subunit PhnH: phnH (FOB66_19880); alpha-D-ribose 1-methylphosphonate 5-triphosphate synthase subunit PhnG: phnG (FOB66_19875).
* alpha-D-Ribose 1-methylphosphonate 5-triphosphate => alpha-D-Ribose 1-methylphosphonate 5-phosphate. alpha-D-Ribose 1-methylphosphonate 5-triphosphate + H2O <=> alpha-D-Ribose 1-methylphosphonate 5-phosphate + Diphosphate (R10186, EC 3.6.1.63). Catalysed by alpha-D-ribose 1-methylphosphonate 5-triphosphate diphosphatase: FOB66_10950, FOB66_19905.
* alpha-D-Ribose 1-methylphosphonate 5-phosphate => Methane + alpha-D-Ribose 1,2-cyclic phosphate 5-phosphate. alpha-D-Ribose 1-methylphosphonate 5-phosphate + S-Adenosyl-L-methionine + Reduced acceptor <=> alpha-D-Ribose 1,2-cyclic phosphate 5-phosphate + Methane + L-Methionine + 5'-Deoxyadenosine + Acceptor (R10204, EC 4.7.1.1). Catalysed by alpha-D-ribose 1-methylphosphonate 5-phosphate C-P lyase: FOB66_19890.
* alpha-D-Ribose 1,2-cyclic phosphate 5-phosphate => D-Ribose 1,5-bisphosphate. alpha-D-Ribose 1,2-cyclic phosphate 5-phosphate + H2O <=> D-Ribose 1,5-bisphosphate (R10205, EC 3.1.4.55). Catalysed by phosphoribosyl 1,2-cyclic phosphate phosphodiesterase: FOB66_10740.
* 2-Aminoethylphosphonate => Phosphonoacetaldehyde. 2-Aminoethylphosphonate + Pyruvate <=> Phosphonoacetaldehyde + L-Alanine (R04152, EC 2.6.1.37). Catalysed by 2-aminoethylphosphonate-pyruvate transaminase: FOB66_06125, FOB66_09680.
* 2-Aminoethylphosphonate => (2-Amino-1-hydroxyethyl)phosphonate. 2-Aminoethylphosphonate + 2-Oxoglutarate + Oxygen <=> (2-Amino-1-hydroxyethyl)phosphonate + Succinate + CO2 (R10724, EC 1.14.11.46). Catalysed by 2-aminoethylphosphonate dioxygenase: FOB66_09655.

This pathway is Phosphonate and phosphinate metabolism - Roseomonas mucosa.
KEGG pathway rmuc00440
Class: Metabolism > Metabolism of other amino acids
